LPS lipid A biosynthesis in Proteus myxofaciens ATCC 19692

Class: Bacterial outer membrane biogenesis. Proteins placed by automatic annotation (unreviewed entries).

Member: UDP-N-acetylglucosamine diphosphorylase (EC 2.7.7.23); glucosamine-1-phosphate N-acetyltransferase (EC 2.3.1.157). Genes: glmU (M983_1639, A0A198FY15)
  N-acetyl-alpha-D-glucosamine 1-phosphate + UTP + H(+) = UDP-N-acetyl-alpha-D-glucosamine + diphosphate [RHEA:13509]
  alpha-D-glucosamine 1-phosphate + acetyl-CoA = N-acetyl-alpha-D-glucosamine 1-phosphate + CoA + H(+) [RHEA:13725]
